D-alanine biosynthesis in Capnocytophaga canis

Class: Amino-acid biosynthesis. Proteins placed by automatic annotation (unreviewed entries).

Sub-pathway: D-alanine from L-alanine
Step 1 of 1: alanine racemase (EC 5.1.1.1). Genes: CCAND38_80032 (A0A0B7IF24)
  L-alanine = D-alanine [RHEA:20249]
